Beta-alanine metabolism in Staphylococcus nepalensis ERR2221195
Subsystem of AGORA2 Staphylococcus nepalensis ERR2221195, a genome-scale metabolic model of Staphylococcus nepalensis ERR2221195, version 2.01. It holds 3 reactions and 3 genes.

reaction | equation | compartment | EC | gene rule | PMID
Aminobutyraldehyde Dehydrogenase | 4-Aminobutanal + H2O + NAD+ → 4-Aminobutanoate + 2 H+ + NADH | cytosol | 1.2.1.-, 1.2.1.19, 1.2.1.3 | ERR2221195.contigs.RAST.CDS.434 or ERR2221195.contigs.RAST.CDS.748 or ERR2221195.contigs.RAST.CDS.2157 | -
4-Aminobutyraldehyde:nad[c]+ oxidoreductase | 4-Aminobutanal + H2O + NADP+ ⇌ 4-Aminobutanoate + 2 H+ + NADPH | cytosol | 1.2.1.3 | ERR2221195.contigs.RAST.CDS.434 or ERR2221195.contigs.RAST.CDS.2157 or ERR2221195.contigs.RAST.CDS.748 | -
Beta-Aminopropion Aldehyde:NAD+ Oxidoreductase | beta-Aminopropion aldehyde + H2O + NAD+ → beta-alanine + 2 H+ + NADH | cytosol | - | ERR2221195.contigs.RAST.CDS.434 or ERR2221195.contigs.RAST.CDS.748 or ERR2221195.contigs.RAST.CDS.2157 | -

Genes: ERR2221195.contigs.RAST.CDS.434, ERR2221195.contigs.RAST.CDS.748, ERR2221195.contigs.RAST.CDS.2157